Novobiocin biosynthesis - Streptomyces leeuwenhoekii
KEGG pathway sle00401
Organism: Streptomyces leeuwenhoekii (Prokaryotes > Bacteria > Actinomycetota > Streptomyces)
The steps and any description are KEGG's general ones. This genome's genes are matched to them by orthology.
Class: Metabolism > Biosynthesis of other secondary metabolites

## Reactions
- L-Tyrosine <=> 3-(4-Hydroxyphenyl)pyruvate. L-Tyrosine + 2-Oxoglutarate <=> 3-(4-Hydroxyphenyl)pyruvate + L-Glutamate (R00734, EC 2.6.1.1, 2.6.1.9). Catalysed by aspartate aminotransferase: sle_29920; histidinol-phosphate aminotransferase: sle_52740, sle_36490, sle_50880.
- Prephenate => 3-(4-Hydroxyphenyl)pyruvate. Prephenate + NAD+ <=> 3-(4-Hydroxyphenyl)pyruvate + CO2 + NADH + H+ (R01728, EC 1.3.1.12). Catalysed by prephenate dehydrogenase: sle_53700.
